Organism: Capsella rubella. PlantSEED functional roles with their genes and reactions; genes were assigned by protein similarity to curated Arabidopsis enzymes.

Isopentenyl-diphosphate delta-isomerase (EC 5.3.3.2)
  genes: Carubv10001624m, Carubv10015436m
  Isopentenyldiphosphate <=> DMAPP
Geranyl-diphosphate synthase (EC 2.5.1.1)
  genes: Carubv10027627m, Carubv10005656m, Carubv10023285m
  Isopentenyldiphosphate + DMAPP => PPi + Geranyldiphosphate
Farnesyl-diphosphate synthase (EC 2.5.1.10)
  genes: Carubv10027627m, Carubv10005656m
  Isopentenyldiphosphate + Geranyldiphosphate => PPi + Farnesyldiphosphate
Geranylgeranyl pyrophosphate synthetase (EC 2.5.1.29)
  genes: Carubv10025339m, Carubv10016413m, Carubv10014047m, Carubv10014070m, Carubv10015876m, Carubv10016271m, Carubv10005063m
  Isopentenyldiphosphate + Farnesyldiphosphate => PPi + Geranylgeranyl diphosphate

PlantSEED subsystem: Geranylgeranyldiphosphate biosynthesis.
Class: Cofactors
MetaCyc pathways covered: geranylgeranyl diphosphate biosynthesis; trans, trans-farnesyl diphosphate biosynthesis